TCA cycle in Paramuribaculum intestinale DSM 100764

Genome GCF_030759015.1 (Bacteroidota); 6 of 16 orthologous groups present.

- LeuB, Isocitrate dehydrogenase (COG0473; EC 1.1.1.42): NF347_RS06535 (WP_107036295.1, 354 aa)
  D-threo-isocitrate + NADP(+) = 2-oxoglutarate + CO2 + NADPH
- SdhA, Succinate dehydrogenase, flavoprotein subunit (COG1053; EC 1.3.5.1): NF347_RS11280 (WP_107035072.1, 661 aa)
  a quinone + succinate = fumarate + a quinol
- SdhB/FrdB, Succinate dehydrogenase, Fe-S protein subunit (COG0479; EC 1.3.5.1): NF347_RS11285 (WP_107034956.1, 251 aa)
  a quinone + succinate = fumarate + a quinol
- TtdA, Fumarate hydratase class I, N-terminal domain (COG1951; EC 4.2.1.2): NF347_RS03595 (WP_107035748.1, 548 aa)
  (S)-malate = fumarate + H2O
- FumA, Fumarate hydratase class I, C-terminal domain (COG1838; EC 4.2.1.2): NF347_RS03595 (WP_107035748.1, 548 aa)
  (S)-malate = fumarate + H2O
- Mdh, Malate dehydrogenase (COG0039; EC 1.1.1.37): NF347_RS10715 (WP_107035055.1, 333 aa)
  (S)-malate + NAD(+) = oxaloacetate + NADH + H(+)
Not found in this genome: GltA (COG0372), AcnA (COG1048), AcnB (COG1049), Icd (COG0538), IcdM (COG2838), SucA (COG0567), SucD (COG0074), SucC (COG0045), FumC (COG0114), AllD (COG2055)
